MapMan bin: Protein modification > phosphorylation > protein serine/threonine phosphatase superfamily > PPM/PP2C Mn/Mg-dependent phosphatase families > clade A phosphatase
Species: Zostera marina
Database: MapMan bin assignment (PLAZA 5.0)
Identifier: 18.4.25.2.1
Parent bin: Protein modification > phosphorylation > protein serine/threonine phosphatase superfamily > PPM/PP2C Mn/Mg-dependent phosphatase families

Genes assigned to this bin (3):
- Zosma01g16060
- Zosma01g41250
- Zosma06g09020
